One subsystem of AGORA2 Bacteroides finegoldii ERR1022298, a genome-scale metabolic model of Bacteroides finegoldii ERR1022298, version 2.01: 12 reactions and 19 genes.

1. Carbamoyl-Phosphate Synthase (Glutamine-Hydrolysing), EC 6.3.5.5
   2 ATP + L-glutamine + H2O + Bicarbonate => 2 ADP + Carbamoyl phosphate + L-glutamate + 2 H+ + phosphate  (cytosol)
   Genes: (ERR1022298.contigs.RAST.CDS.3406 or ERR1022298.contigs.RAST.CDS.898) and ERR1022298.contigs.RAST.CDS.3405

2. aspartate carbamoyltransferase, EC 2.1.3.2
   L-aspartate + Carbamoyl phosphate => N-Carbamoyl-L-aspartate + H+ + phosphate  (cytosol)
   Genes: ERR1022298.contigs.RAST.CDS.2005 or ERR1022298.contigs.RAST.CDS.2006

3. Dihydroorotase, EC 3.5.2.3
   (S)-dihydroorotate + H2O <=> N-Carbamoyl-L-aspartate + H+  (cytosol)
   Genes: ERR1022298.contigs.RAST.CDS.3212

4. CTP Synthase (Glutamine), EC 6.3.4.2
   ATP + L-glutamine + H2O + UTP => ADP + CTP + L-glutamate + 2 H+ + phosphate  (cytosol)
   Genes: ERR1022298.contigs.RAST.CDS.2163

5. dihydoorotic acid dehydrogenase (quinone8), EC 1.3.5.2
   (S)-dihydroorotate + Ubiquinone-8 => Orotate + Ubiquinol-8  (cytosol)
   Genes: ERR1022298.contigs.RAST.CDS.479 and ERR1022298.contigs.RAST.CDS.480

6. Orotidine-5-phosphate pyrophosphate phosphoribosyltransferase, EC 2.4.2.10
   Orotate + 5-Phospho-alpha-D-ribose 1-diphosphate => Orotidine 5-phosphate + Diphosphate  (cytosol)
   Genes: ERR1022298.contigs.RAST.CDS.335

7. Orotidine-5-Phosphate Decarboxylase, EC 4.1.1.23
   H+ + Orotidine 5-phosphate => CO2 + UMP  (cytosol)
   Genes: ERR1022298.contigs.RAST.CDS.3541

8. dihydroorotic acid (menaquinone-8), EC 1.3.5.2
   (S)-dihydroorotate + Menaquinone 8 => Menaquinol 8 + Orotate  (cytosol)
   Genes: ERR1022298.contigs.RAST.CDS.479 and ERR1022298.contigs.RAST.CDS.480

9. Uridine Kinase (ATP:Uridine), EC 2.7.1.213, 2.7.1.48
   ATP + Uridine => ADP + H+ + UMP  (cytosol)
   Genes: ERR1022298.contigs.RAST.CDS.3176 or ERR1022298.contigs.RAST.CDS.2926

10. uridine kinase (GTP:Uridine), EC 2.7.1.48
   GTP + Uridine => GDP + H+ + UMP  (cytosol)
   Genes: ERR1022298.contigs.RAST.CDS.3176 or ERR1022298.contigs.RAST.CDS.2926

11. uridine kinase (ITP:Uridine), EC 2.7.1.48
   ITP(3-) + Uridine => H+ + IDP(3-) + UMP  (cytosol)
   Genes: ERR1022298.contigs.RAST.CDS.2926 or ERR1022298.contigs.RAST.CDS.3176

12. yUMP synthetase, EC 4.2.1.70
   alpha-D-Ribose 5-phosphate + uracil <=> H2O + Pseudouridine 5-phosphate  (cytosol)
   Genes: (ERR1022298.contigs.RAST.CDS.3528 and ERR1022298.contigs.RAST.CDS.2572) or (ERR1022298.contigs.RAST.CDS.2633 and ERR1022298.contigs.RAST.CDS.354 and ERR1022298.contigs.RAST.CDS.2087 and unknown genes and ERR1022298.contigs.RAST.CDS.1179)

Subsystem: Pyrimidine synthesis